Lipid A biosynthesis in Eubacterium callanderi KIST612

Genome GCF_000152245.2 (Clostridia); 1 of 9 orthologous groups present.

- LpxD, UDP-3-O-[3-hydroxymyristoyl] glucosamine N-acyltransferase (COG1044; EC 2.3.1.191): ELI_RS08650 (WP_013380284.1, 274 aa), ELI_RS18425 (WP_013382368.1, 208 aa)
Not found in this genome: LpxA (COG1043), LpxC (COG0774), LpxB (COG0763), LpxK (COG1663), KdsA (COG2877), KdsB (COG1212), KdtA (COG1519), LpxP (COG1560)
